Pathway: Glycolysis / Gluconeogenesis - Xenorhabdus stockiae
KEGG pathway xsk00010
Organism: Xenorhabdus stockiae (Prokaryotes > Bacteria > Enterobacteria > Xenorhabdus)
Genes are placed on KEGG's reference pathway by orthology. The organism may not use every step.
Only part of this genome's gene assignments is listed here.
Class: Metabolism > Carbohydrate metabolism

Glycolysis is the process of converting glucose into pyruvate and generating small amounts of ATP (energy) and NADH (reducing power). It is a central pathway that produces important precursor metabolites: six-carbon compounds of glucose-6P and fructose-6P and three-carbon compounds of glycerone-P, glyceraldehyde-3P, glycerate-3P, phosphoenolpyruvate, and pyruvate. Acetyl-CoA, another important precursor metabolite, is produced by oxidative decarboxylation of pyruvate. When the enzyme genes of this pathway are examined in completely sequenced genomes, the reaction steps of three-carbon compounds from glycerone-P to pyruvate form a conserved core module, which is found in almost all organisms and which sometimes contains operon structures in bacterial genomes. Gluconeogenesis is a synthesis pathway of glucose from noncarbohydrate precursors. It is essentially a reversal of glycolysis with minor variations of alternative paths.

## Gluconeogenesis, oxaloacetate => fructose-6P (module M00003, complete in this genome)
(1) Oxaloacetate => Phosphoenolpyruvate. ATP + Oxaloacetate <=> ADP + Phosphoenolpyruvate + CO2 (R00341, EC 4.1.1.49). Catalysed by phosphoenolpyruvate carboxykinase (ATP): pckA (AB0856_000088).
(2) Phosphoenolpyruvate <=> 2-Phospho-D-glycerate. 2-Phospho-D-glycerate <=> Phosphoenolpyruvate + H2O (R00658, EC 4.2.1.11). Catalysed by enolase 1/2/3: eno (AB0856_003224).
(3) 2-Phospho-D-glycerate <=> 3-Phospho-D-glycerate (R01518, EC 5.4.2.11). Catalysed by 2,3-bisphosphoglycerate-dependent phosphoglycerate mutase: gpmA (AB0856_002842); 2,3-bisphosphoglycerate-dependent phosphoglycerate mutase: gpmB (AB0856_000667).
(4) 3-Phospho-D-glycerate <=> 3-Phospho-D-glyceroyl phosphate. ATP + 3-Phospho-D-glycerate <=> ADP + 3-Phospho-D-glyceroyl phosphate (R01512, EC 2.7.2.3). Catalysed by phosphoglycerate kinase: pgk (AB0856_000928).
(5) 3-Phospho-D-glyceroyl phosphate <=> D-Glyceraldehyde 3-phosphate. D-Glyceraldehyde 3-phosphate + Orthophosphate + NAD+ <=> 3-Phospho-D-glyceroyl phosphate + NADH + H+ (R01061, EC 1.2.1.12). Catalysed by glyceraldehyde 3-phosphate dehydrogenase (phosphorylating): gap (AB0856_000981), gapA (AB0856_002226).
(6) D-Glyceraldehyde 3-phosphate <=> Glycerone phosphate (R01015, EC 5.3.1.1). Catalysed by triosephosphate isomerase (TIM): tpiA (AB0856_003877).
(7) Glycerone phosphate + D-Glyceraldehyde 3-phosphate <=> D-Fructose 1,6-bisphosphate. D-Fructose 1,6-bisphosphate <=> Glycerone phosphate + D-Glyceraldehyde 3-phosphate (R01068, EC 4.1.2.13). Catalysed by fructose-bisphosphate aldolase, class II: fbaA (AB0856_000929); fructose-bisphosphate aldolase, class I: fbaB (AB0856_002516).
(8) D-Fructose 1,6-bisphosphate => D-Fructose 6-phosphate. D-Fructose 1,6-bisphosphate + H2O <=> D-Fructose 6-phosphate + Orthophosphate (R00762, EC 3.1.3.11). Catalysed by fructose-1,6-bisphosphatase I: fbp (AB0856_003671).

## Pyruvate oxidation, pyruvate => acetyl-CoA (module M00307, complete in this genome)
(1) Pyruvate + Thiamin diphosphate => 2-(alpha-Hydroxyethyl)thiamine diphosphate. Pyruvate + Thiamin diphosphate <=> 2-(alpha-Hydroxyethyl)thiamine diphosphate + CO2 (R00014, EC 1.2.4.1). Catalysed by pyruvate dehydrogenase E1 component: aceE (AB0856_000995).
(2) 2-(alpha-Hydroxyethyl)thiamine diphosphate + Enzyme N6-(lipoyl)lysine <=> [Dihydrolipoyllysine-residue acetyltransferase] S-acetyldihydrolipoyllysine + Thiamin diphosphate (R03270, EC 1.2.4.1). Catalysed by pyruvate dehydrogenase E1 component: aceE.
(3) [Dihydrolipoyllysine-residue acetyltransferase] S-acetyldihydrolipoyllysine <=> Acetyl-CoA + Enzyme N6-(dihydrolipoyl)lysine. Acetyl-CoA + Enzyme N6-(dihydrolipoyl)lysine <=> CoA + [Dihydrolipoyllysine-residue acetyltransferase] S-acetyldihydrolipoyllysine (R02569, EC 2.3.1.12). Catalysed by pyruvate dehydrogenase E2 component (dihydrolipoyllysine-residue acetyltransferase): aceF (AB0856_000996).
- Alternative to steps 1-3: Pyruvate => Acetyl-CoA. Pyruvate + CoA + NAD+ <=> Acetyl-CoA + CO2 + NADH + H+ (R00209, EC 1.2.1.104). Catalysed by pyruvate dehydrogenase E1 component: aceE; dihydrolipoyl dehydrogenase: lpdA (AB0856_000997); pyruvate dehydrogenase E2 component (dihydrolipoyllysine-residue acetyltransferase): aceF.
(4) Enzyme N6-(dihydrolipoyl)lysine <=> Enzyme N6-(lipoyl)lysine. Enzyme N6-(dihydrolipoyl)lysine + NAD+ <=> Enzyme N6-(lipoyl)lysine + NADH + H+ (R07618, EC 1.8.1.4). Catalysed by dihydrolipoyl dehydrogenase: lpdA.

## Glycolysis (Embden-Meyerhof pathway), glucose => pyruvate (module M00001, partly present)
(1) alpha-D-Glucose => alpha-D-Glucose 6-phosphate. Reaction R01786 or R02189 or R09085.
(2) alpha-D-Glucose 6-phosphate <=> D-Fructose 6-phosphate (R13199, EC 5.3.1.9). Catalysed by glucose-6-phosphate isomerase: pgi (AB0856_000791).
(3) D-Fructose 6-phosphate => D-Fructose 1,6-bisphosphate. ATP + D-Fructose 6-phosphate <=> ADP + D-Fructose 1,6-bisphosphate (R00756, EC 2.7.1.11). Catalysed by 6-phosphofructokinase 1: pfkA (AB0856_003879).
(4) D-Fructose 1,6-bisphosphate <=> Glycerone phosphate + D-Glyceraldehyde 3-phosphate. Reaction R01068 (fbaA, fbaB), as in step 7 of module M00003.
(5) Glycerone phosphate <=> D-Glyceraldehyde 3-phosphate. Reaction R01015 (tpiA), as in step 6 of module M00003.
(6) D-Glyceraldehyde 3-phosphate <=> 3-Phospho-D-glyceroyl phosphate. Reaction R01061 (gap, gapA), as in step 5 of module M00003.
(7) 3-Phospho-D-glyceroyl phosphate <=> 3-Phospho-D-glycerate. Reaction R01512 (pgk), as in step 4 of module M00003.
(8) 3-Phospho-D-glycerate <=> 2-Phospho-D-glycerate. Reaction R01518 (gpmA, gpmB), as in step 3 of module M00003.
(9) 2-Phospho-D-glycerate <=> Phosphoenolpyruvate. Reaction R00658 (eno), as in step 2 of module M00003.
(10) Phosphoenolpyruvate => Pyruvate. ATP + Pyruvate <=> ADP + Phosphoenolpyruvate (R00200, EC 2.7.1.40). Catalysed by pyruvate kinase: pyk (AB0856_001876), pykF (AB0856_002289).

## Further reactions
- alpha-D-Glucose 6-phosphate <=> beta-D-Glucose 6-phosphate (R02739, EC 5.3.1.9). Catalysed by glucose-6-phosphate isomerase: pgi.
- alpha-D-Glucose 6-phosphate <=> beta-D-Fructose 6-phosphate (R02740, EC 5.3.1.9). Catalysed by glucose-6-phosphate isomerase: pgi.
- Acetate => Acetyl-CoA. ATP + Acetate + CoA <=> AMP + Diphosphate + Acetyl-CoA (R00235, EC 6.2.1.1). Catalysed by acetyl-CoA synthetase: acs (AB0856_000067).
- Ethanol <=> Acetaldehyde. Ethanol + NAD+ <=> Acetaldehyde + NADH + H+ (R00754, EC 1.1.1.1). Catalysed by acetaldehyde dehydrogenase / alcohol dehydrogenase: adhE (AB0856_002206).
- D-Glucose 1-phosphate => alpha-D-Glucose. D-Glucose 1-phosphate + H2O <=> alpha-D-Glucose + Orthophosphate (R00947, EC 3.1.3.10). Catalysed by glucose-1-phosphatase: yihX (AB0856_000199).
- D-Glucose 1-phosphate <=> alpha-D-Glucose 6-phosphate (R00959, EC 5.4.2.2). Catalysed by phosphoglucomutase: pgm (AB0856_002881).
- D-Glucose => alpha-D-Glucose 6-phosphate. Protein N(pi)-phospho-L-histidine + D-Glucose <=> Protein histidine + alpha-D-Glucose 6-phosphate (R02738, EC 2.7.1.199). Catalysed by sugar PTS system EIIA component: crr (AB0856_001245).
- Salicin => Salicin 6-phosphate. Protein N(pi)-phospho-L-histidine + Salicin <=> Protein histidine + Salicin 6-phosphate (R04394, EC 2.7.1.-). Catalysed by sugar PTS system EIIA component: crr.
- Arbutin => Arbutin 6-phosphate. Protein N(pi)-phospho-L-histidine + Arbutin <=> Protein histidine + Arbutin 6-phosphate (R05132, EC 2.7.1.-). Catalysed by sugar PTS system EIIA component: crr.

## Modules complete in this genome
- Glycolysis, core module involving three-carbon compounds (M00002)
- Gluconeogenesis, oxaloacetate => fructose-6P (M00003)
- Pyruvate oxidation, pyruvate => acetyl-CoA (M00307)
